Organism: Helianthus annuus
Source: MapMan bin assignment (PLAZA 5.0)

Genes assigned to this bin (25):
HanXRQChr08g0235761 HanXRQChr14g0449851 HanXRQChr11g0325441 HanXRQChr12g0362181 HanXRQChr06g0176871 HanXRQChr09g0249411 HanXRQChr06g0183751 HanXRQChr09g0270871 HanXRQChr08g0210961 HanXRQChr04g0109271 HanXRQChr17g0545481 HanXRQChr09g0274581 HanXRQChr09g0265361 HanXRQChr16g0530581 HanXRQChr10g0278041 HanXRQChr15g0473971 HanXRQChr09g0269281 HanXRQChr05g0163271 HanXRQChr09g0249421 HanXRQChr15g0488281 HanXRQChr16g0502921 HanXRQChr17g0548381 HanXRQChr07g0199361 HanXRQChr05g0156851 HanXRQChr02g0041031

MapMan bin: RNA biosynthesis > transcriptional regulation > Homeobox  transcription factor superfamily > transcription factor (zf-HD)
Identifier: 15.5.3.12
Parent bin: RNA biosynthesis > transcriptional regulation > Homeobox  transcription factor superfamily
